MapMan bin: External stimuli response > salinity > gibberellin-abscisic acid signalling pathways crosstalk > ubiquitin protein ligase (XERICO)
Species: Calamus simplicifolius
Database: MapMan bin assignment (PLAZA 5.0)
Identifier: 26.6.2.2
Parent bin: External stimuli response > salinity > gibberellin-abscisic acid signalling pathways crosstalk

Genes assigned to this bin (2):
- CALSI_Maker00019556
- CALSI_Maker00037587
